Ubiquinone biosynthesis in Fonsecaea pedrosoi CBS 271.37

Class: Cofactor biosynthesis. Proteins placed by automatic annotation (unreviewed entries).

Member: 2-methoxy-6-polyprenyl-1,4-benzoquinol methylase (EC 2.1.1.201). Genes: COQ5 (Z517_09836, A0A0D2GFJ3)
  a 2-methoxy-6-(all-trans-polyprenyl)benzene-1,4-diol + S-adenosyl-L-methionine = a 5-methoxy-2-methyl-3-(all-trans-polyprenyl)benzene-1,4-diol + S-adenosyl-L-homocysteine + H(+) [RHEA:28286]
Member: 3-demethylubiquinol 3-O-methyltransferase (EC 2.1.1.64); polyprenyldihydroxybenzoate methyltransferase (EC 2.1.1.114). Genes: COQ3 (Z517_02560, A0A0D2GXF2)
  a 3-demethylubiquinol + S-adenosyl-L-methionine = a ubiquinol + S-adenosyl-L-homocysteine + H(+) [RHEA:44380]
  a 3-demethylubiquinone + S-adenosyl-L-methionine = a ubiquinone + S-adenosyl-L-homocysteine [RHEA:81215]
  a 3,4-dihydroxy-5-(all-trans-polyprenyl)benzoate + S-adenosyl-L-methionine = a 4-hydroxy-3-methoxy-5-(all-trans-polyprenyl)benzoate + S-adenosyl-L-homocysteine + H(+) [RHEA:44452]
Member: 4-hydroxybenzoate polyprenyltransferase (EC 2.5.1.39). Genes: Z517_01317 (A0A0D2HNB0)
  an all-trans-polyprenyl diphosphate + 4-hydroxybenzoate = a 4-hydroxy-3-(all-trans-polyprenyl)benzoate + diphosphate [RHEA:44504]
Member: 3-demethoxyubiquinol 3-hydroxylase (EC 1.14.99.60). Genes: COQ7 (Z517_11657, A0A0D2EKD2)
  a 5-methoxy-2-methyl-3-(all-trans-polyprenyl)benzene-1,4-diol + AH2 + O2 = a 3-demethylubiquinol + A + H2O [RHEA:50908]
Member: 4-hydroxy-3-methoxy-5-polyprenylbenzoate decarboxylase (EC 4.1.1.130). Genes: COQ4 (Z517_04536, A0A0D2DUS5)
  a 4-hydroxy-3-methoxy-5-(all-trans-polyprenyl)benzoate + H(+) = a 2-methoxy-6-(all-trans-polyprenyl)phenol + CO2 [RHEA:81179]
Member: 2-methoxy-6-polyprenylphenol 4-hydroxylase (EC 1.14.15.46); 4-hydroxy-3-polyprenylbenzoate 5-hydroxylase (EC 1.14.15.45). Genes: COQ6 (Z517_02445, A0A0D2GX40)
  a 2-methoxy-6-(all-trans-polyprenyl)phenol + 2 reduced [2Fe-2S]-[ferredoxin] + O2 + 2 H(+) = a 2-methoxy-6-(all-trans-polyprenyl)benzene-1,4-diol + 2 oxidized [2Fe-2S]-[ferredoxin] + H2O [RHEA:81183]
  a 4-hydroxy-3-(all-trans-polyprenyl)benzoate + 2 reduced [2Fe-2S]-[ferredoxin] + O2 + 2 H(+) = a 3,4-dihydroxy-5-(all-trans-polyprenyl)benzoate + 2 oxidized [2Fe-2S]-[ferredoxin] + H2O [RHEA:81195]
Other members. Genes: Z517_12091 (A0A0D2ELP6)
